MapMan bin: Solute transport > carrier-mediated transport > MFS superfamily > SP family > monosaccharide transporter (ERD6)
Species: Populus trichocarpa
Database: MapMan bin assignment (PLAZA 5.0)
Identifier: 24.2.2.1.5
Parent bin: Solute transport > carrier-mediated transport > MFS superfamily > SP family

Genes assigned to this bin (11):
- LOC18098814 (sugar transporter ESL1)
- LOC18098838 (sugar transporter ERD6-like 5)
- LOC18098839 (sugar transporter ERD6-like 5)
- LOC7461506 (sugar transporter ERD6-like 6)
- LOC7466267 (sugar transporter ERD6-like 7)
- LOC7473186 (sugar transporter ERD6-like 6)
- LOC7473311 (sugar transporter ESL1)
- LOC7473880 (sugar transporter ERD6-like 5)
- LOC7473882 (sugar transporter ERD6-like 18)
- LOC7481451 (sugar transporter ERD6-like 7)
- LOC7498008 (sugar transporter ERD6-like 16)
